Tetrahydrofolate biosynthesis in Chenopodium quinoa

Class: Cofactor biosynthesis. Proteins placed by automatic annotation (unreviewed entries).

Sub-pathway: 2-amino-4-hydroxy-6-hydroxymethyl-7,8-dihydropteridine diphosphate from 7,8-dihydroneopterin triphosphate
Step 3 of 4: dihydroneopterin aldolase (EC 4.1.2.25). Genes: LOC110683547 (A0A803LXK5), AUR62042906 (A0A803NAA7)
  7,8-dihydroneopterin = 6-hydroxymethyl-7,8-dihydropterin + glycolaldehyde [RHEA:10540]

Sub-pathway: 4-aminobenzoate from chorismate
Step 1 of 2: aminodeoxychorismate synthase (EC 2.6.1.85). Genes: AUR62007018 (A0A803L579), AUR62019882 (A0A803LWN1)
  chorismate + L-glutamine = 4-amino-4-deoxychorismate + L-glutamate [RHEA:11672]

Sub-pathway: 7,8-dihydrofolate from 2-amino-4-hydroxy-6-hydroxymethyl-7,8-dihydropteridine diphosphate and 4-aminobenzoate
Step 1 of 2: dihydropteroate synthase (EC 2.5.1.15); 2-amino-4-hydroxy-6-hydroxymethyldihydropteridine diphosphokinase (EC 2.7.6.3). Genes: LOC110721688 (A0A803KVM4)
  (7,8-dihydropterin-6-yl)methyl diphosphate + 4-aminobenzoate = 7,8-dihydropteroate + diphosphate [RHEA:19949]
  6-hydroxymethyl-7,8-dihydropterin + ATP = (7,8-dihydropterin-6-yl)methyl diphosphate + AMP + H(+) [RHEA:11412]

Sub-pathway: 5,6,7,8-tetrahydrofolate from 7,8-dihydrofolate
Step 1 of 1: dihydrofolate reductase (EC 1.5.1.3); thymidylate synthase (EC 2.1.1.45). Genes: AUR62011293 (A0A803LDN7), AUR62016765 (A0A803LP86)
  (6S)-5,6,7,8-tetrahydrofolate + NADP(+) = 7,8-dihydrofolate + NADPH + H(+) [RHEA:15009]
  dUMP + (6R)-5,10-methylene-5,6,7,8-tetrahydrofolate = 7,8-dihydrofolate + dTMP [RHEA:12104]

Not placed at a step:
Other members. Genes: AUR62007899 (A0A803L7R0)
